Path2Models BMID000000141944: Arginine and proline metabolism
Organism: Magnaporthe oryzae (strain 70-15 / ATCC MYA-4617 / FGSC 8958)
36 reactions and 32 genes.
The model assigns no subsystems; reactions are grouped by the KEGG pathway of their KEGG reaction, so a group may be only a fragment of its pathway. Arrows are two-way because the pipeline did not curate directions.

1. L-Glutamate:ammonia ligase (ADP-forming), EC 6.3.1.2
   H(+) + L-glutamine zwitterion + ADP + phosphate ⇌ NH4(+) + ATP + L-glutamate  (intracellular)
   Genes: MGG_02538 or MGG_14279
   KEGG R00253

2. L-glutamate:NAD+ oxidoreductase (deaminating), EC 1.4.1.2, 1.4.1.3, 1.4.1.4
   H2O + NAD(+) + L-glutamate ⇌ H(+) + NADH(2-) + NH4(+) + 2-oxoglutarate  (intracellular)
   Genes: MGG_05247 or MGG_08074 or MGG_07187
   KEGG R00243

3. L-Glutamate:NADP+ oxidoreductase (deaminating), EC 1.4.1.13, 1.4.1.2, 1.4.1.3, 1.4.1.4
   H2O + NADP(+) + L-glutamate ⇌ H(+) + NH4(+) + 2-oxoglutarate + NADPH  (intracellular)
   Genes: MGG_08074 or MGG_05247 or MGG_07187
   KEGG R00248

4. N2-Acetyl-L-ornithine:2-oxoglutarate aminotransferase, EC 2.6.1.11
   2-oxoglutarate + N(2)-acetyl-L-ornithine zwitterion ⇌ 2-acetamido-5-oxopentanoate + L-glutamate  (intracellular)
   Genes: MGG_11934
   KEGG R02283

5. N-acetyl-L-glutamate-5-semialdehyde:NADP+ 5-oxidoreductase (phosphrylating), EC 1.2.1.38
   H(+) + N-acetyl-L-gamma-glutamyl phosphate(3-) + NADPH ⇌ 2-acetamido-5-oxopentanoate + NADP(+) + phosphate  (intracellular)
   Genes: MGG_02690
   KEGG R03443

6. L-Proline:NADP+ 5-oxidoreductase, EC 1.5.1.2
   2 H(+) + (S)-1-pyrroline-5-carboxylate + NADPH ⇌ L-proline + NADP(+)  (intracellular)
   Genes: MGG_02349 or MGG_06376
   KEGG R01251

7. trans-4-Hydroxy-L-proline:NADP+ 5-oxidoreductase, EC 1.5.1.12, 1.5.1.2
   H(+) + H(+) + NADPH + 1-pyrroline-3-hydroxy-5-carboxylate ⇌ NADP(+) + trans-4-hydroxy-L-proline zwitterion  (intracellular)
   Genes: MGG_02349 or MGG_06376
   KEGG R03293

8. L-Proline,2-oxoglutarate:oxygen oxidoreductase (4-hydroxylating), EC 1.14.11.-, 1.14.11.2, 1.14.11.29
   CO(2) + succinate(2-) + trans-4-hydroxy-L-proline zwitterion ⇌ L-proline + 2-oxoglutarate + dioxygen  (intracellular)
   Genes: MGG_06278
   KEGG R01252

9. L-Ornithine:2-oxo-acid aminotransferase, EC 2.6.1.13
   L-ornithinium(1+) + 2-oxoglutarate ⇌ L-glutamic 5-semialdehyde zwitterion + L-glutamate  (intracellular)
   Genes: MGG_06392
   KEGG R00667

10. L-glutamate-5-semialdehyde:NADP+ 5-oxidoreductase (phosphorylating), EC 1.2.1.41
   H(+) + L-gamma-glutamyl phosphate(2-) + NADPH ⇌ L-glutamic 5-semialdehyde zwitterion + NADP(+) + phosphate  (intracellular)
   Genes: MGG_12996
   KEGG R03313

11. 4-Aminobutyraldehyde:NAD+ oxidoreductase, EC 1.2.1.3
   H2O + 4-ammoniobutanal + NADP(+) ⇌ 2 H(+) + 4-aminobutanoate + NADPH  (intracellular)
   Genes: MGG_00719 or MGG_03900
   KEGG R01986

12. 4-aminobutanal:NAD+ 1-oxidoreductase, EC 1.2.1.-, 1.2.1.19, 1.2.1.3
   H2O + 4-ammoniobutanal + NAD(+) ⇌ 2 H(+) + NADH(2-) + 4-aminobutanoate  (intracellular)
   Genes: MGG_00719 or MGG_03900
   KEGG R02549

13. L-Proline:NAD+ 5-oxidoreductase, EC 1.5.1.2, 1.5.99.8
   H(+) + H(+) + NADH(2-) + (S)-1-pyrroline-5-carboxylate ⇌ L-proline + NAD(+)  (intracellular)
   Genes: MGG_02349 or MGG_06376
   KEGG R01248

14. trans-4-Hydroxy-L-proline:NAD+ 5-oxidoreductase, EC 1.5.1.12, 1.5.1.2
   H(+) + H(+) + NADH(2-) + 1-pyrroline-3-hydroxy-5-carboxylate ⇌ NAD(+) + trans-4-hydroxy-L-proline zwitterion  (intracellular)
   Genes: MGG_02349 or MGG_06376
   KEGG R03291

15. trans-4-Hydroxy-L-proline:(acceptor) oxidoreductase, EC 1.5.-.-, 1.5.1.12, 1.5.99.8
   H(+) + FADH2 + 1-pyrroline-3-hydroxy-5-carboxylate ⇌ trans-4-hydroxy-L-proline zwitterion + FAD  (intracellular)
   Genes: MGG_02349 or MGG_06376
   KEGG R03295

16. N4-Acetylaminobutanal:NAD+ oxidoreductase, EC 1.2.1.3
   2 H(+) + NADH(2-) + 4-acetamidobutanoate ⇌ 4-acetamidobutanal + H2O + NAD(+)  (intracellular)
   Genes: MGG_00719 or MGG_03900
   KEGG R05050

17. L-proline:(acceptor) oxidoreductase, EC 1.5.99.8
   H(+) + AH2 + (S)-1-pyrroline-5-carboxylate ⇌ L-proline + an oxidized electron acceptor  (intracellular)
   Genes: MGG_02349 or MGG_06376
   KEGG R01253

18. acetyl-CoA:L-glutamate N-acetyltransferase, EC 2.1.4.1, 2.3.1.1
   H(+) + CoA + N-acetyl-L-glutamate(2-) ⇌ acetyl-CoA(4-) + L-glutamate  (intracellular)
   Genes: MGG_01507 or MGG_04210
   KEGG R00259

19. N2-Acetyl-L-ornithine:L-glutamate N-acetyltransferase, EC 2.3.1.35
   L-ornithinium(1+) + N-acetyl-L-glutamate(2-) ⇌ N(2)-acetyl-L-ornithine zwitterion + L-glutamate  (intracellular)
   Genes: MGG_04210 or MGG_01970
   KEGG R02282

20. N2-Acetyl-L-ornithine amidohydrolase, EC 3.5.1.14, 3.5.1.16
   H2O + N(2)-acetyl-L-ornithine zwitterion ⇌ L-ornithinium(1+) + acetate  (intracellular)
   Genes: MGG_01970 or MGG_04210
   KEGG R00669

21. Carbamoyl-phosphate:L-ornithine carbamoyltransferase, EC 2.1.3.3
   H(+) + L-citrulline zwitterion + phosphate ⇌ L-ornithinium(1+) + carbamoyl phosphate(2-)  (intracellular)
   Genes: MGG_01102
   KEGG R01398

22. L-Arginine amidinohydrolase, EC 3.5.3.1
   H2O + L-argininium(1+) ⇌ L-ornithinium(1+) + urea  (intracellular)
   Genes: MGG_10854
   KEGG R00551

23. L-ornithine carboxy-lyase (putrescine-forming), EC 4.1.1.17
   H(+) + L-ornithinium(1+) ⇌ putrescine + CO(2)  (intracellular)
   Genes: MGG_02441
   KEGG R00670

24. Urea amidohydrolase, EC 3.5.1.5
   2 H(+) + urea + H2O ⇌ CO(2) + 2 NH4(+)  (intracellular)
   Genes: MGG_01324
   KEGG R00131

25. 4-Guanidinobutanamide amidohydrolase, EC 3.5.1.4
   H2O + 4-guanidiniumylbutanamide(1+) ⇌ 4-guanidinobutanoic acid zwitterion + NH4(+)  (intracellular)
   Genes: MGG_01918 or MGG_03462 or MGG_05827 or MGG_11270
   KEGG R03180

26. L-Glutamine amidohydrolase, EC 1.4.1.13, 1.4.7.1, 3.5.1.2, 3.5.1.38, 4.3.3.6, 6.3.5.4, 6.3.5.5
   H2O + L-glutamine zwitterion ⇌ NH4(+) + L-glutamate  (intracellular)
   Genes: MGG_02538 or MGG_14279
   KEGG R00256

27. L-erythro-4-hydroxyglutamate:2-oxoglutarate aminotransferase, EC 2.6.1.1, 2.6.1.23
   2-oxoglutarate + 4-hydroxy-L-glutamate(1-) ⇌ L-glutamate + D-4-hydroxy-2-oxoglutarate  (intracellular)
   Genes: MGG_04156 or MGG_06530
   KEGG R05052

28. D-Aspartate:2-oxoglutarate aminotransferase, EC 2.6.1.21
   4-hydroxy-L-glutamate(1-) + oxaloacetate ⇌ D-4-hydroxy-2-oxoglutarate + D-aspartate(1-)  (intracellular)
   Genes: MGG_04156 or MGG_06530
   KEGG R05053

29. ATP:L-glutamate 5-phosphotransferase, EC 2.7.2.11
   ATP + L-glutamate ⇌ L-gamma-glutamyl phosphate(2-) + ADP  (intracellular)
   Genes: MGG_00481
   KEGG R00239

30. S-adenosylmethioninamine:putrescine 3-aminopropyltransferase, EC 2.5.1.16
   H(+) + spermidine(3+) + 5'-S-methyl-5'-thioadenosine ⇌ putrescine + S-adenosylmethioninaminium  (intracellular)
   Genes: MGG_06197
   KEGG R01920

31. S-adenosylmethioninamine:spermidine 3-aminopropyltransferase, EC 2.5.1.16, 2.5.1.22
   H(+) + 5'-S-methyl-5'-thioadenosine + spermine(4+) ⇌ spermidine(3+) + S-adenosylmethioninaminium  (intracellular)
   Genes: MGG_06197
   KEGG R02869

32. Agmatine amidinohydrolase, EC 3.5.3.11
   H2O + agmatinium(2+) ⇌ urea + putrescine  (intracellular)
   Genes: MGG_10533 or MGG_11574
   KEGG R01157

33. N-acetyl-L-citrulline amidohydrolase, EC 3.5.1.16, 3.5.1.-
   H2O + N-acetyl-L-citrullinate ⇌ L-citrulline zwitterion + acetate  (intracellular)
   Genes: MGG_01970
   KEGG R09107

34. D-Proline:oxygen oxidoreductase, EC 1.4.3.3
   H(+) + hydrogen peroxide + 1-pyrroline-2-carboxylate ⇌ dioxygen + D-proline zwitterion  (intracellular)
   Genes: MGG_08011
   KEGG R02894

35. cis-4-Hydroxy-D-proline:oxygen oxidoreductase (deaminating), EC 1.4.3.3
   H(+) + 4-hydroxy-1-pyrroline-2-carboxylate + hydrogen peroxide ⇌ cis-4-hydroxy-D-proline zwitterion + dioxygen  (intracellular)
   Genes: MGG_08011
   KEGG R04221

36. ATP:N-acetyl-L-glutamate 5-phosphotransferase, EC 2.7.2.8
   ATP + N-acetyl-L-glutamate(2-) ⇌ N-acetyl-L-gamma-glutamyl phosphate(3-) + ADP  (intracellular)
   Genes: MGG_02690
   KEGG R02649

Genes: MGG_01324, MGG_05247, MGG_08074, MGG_07187, MGG_02538, MGG_14279, MGG_06197, MGG_01102, MGG_10854, MGG_01507, MGG_04210, MGG_02690, MGG_11934, MGG_01970, MGG_06392, MGG_02349, MGG_06376, MGG_06278, MGG_08011, MGG_04156, MGG_06530, MGG_01918, MGG_03462, MGG_05827, MGG_11270, MGG_10533, MGG_11574, MGG_02441, MGG_00481, MGG_12996, MGG_00719, MGG_03900